MapMan bin: Carbohydrate metabolism > starch metabolism > biosynthesis
Species: Populus trichocarpa
Database: MapMan bin assignment (PLAZA 5.0)
Identifier: 3.2.2
Parent bin: Carbohydrate metabolism > starch metabolism
Child terms with annotated genes: Carbohydrate metabolism > starch metabolism > biosynthesis > plastidial phosphoglucose isomerase (1); Carbohydrate metabolism > starch metabolism > biosynthesis > plastidial phosphoglucomutase (2); Carbohydrate metabolism > starch metabolism > biosynthesis > ADP-glucose pyrophosphorylase (9); Carbohydrate metabolism > starch metabolism > biosynthesis > starch synthase activities (8); Carbohydrate metabolism > starch metabolism > biosynthesis > starch branching enzyme (3); Carbohydrate metabolism > starch metabolism > biosynthesis > ISA1-ISA2 isoamylase-type starch debranching complex (3)

Carbohydrate metabolism > starch metabolism > biosynthesis > plastidial phosphoglucose isomerase (1):
LOC7461813

Carbohydrate metabolism > starch metabolism > biosynthesis > plastidial phosphoglucomutase (2):
LOC7476777, LOC7482159

Carbohydrate metabolism > starch metabolism > biosynthesis > ADP-glucose pyrophosphorylase (9):
- LOC18106371 (inactive glucose-1-phosphate adenylyltransferase small subunit 2, chloroplastic)
- LOC7455379 (glucose-1-phosphate adenylyltransferase large subunit 1)
- LOC7456025 (glucose-1-phosphate adenylyltransferase small subunit 2, chloroplastic)
- LOC7456364 (glucose-1-phosphate adenylyltransferase large subunit 1)
- LOC7465604 (inactive glucose-1-phosphate adenylyltransferase small subunit 2, chloroplastic)
- LOC7469083 (glucose-1-phosphate adenylyltransferase large subunit 3, chloroplastic/amyloplastic)
- LOC7470001 (glucose-1-phosphate adenylyltransferase large subunit 1)
- LOC7477625 (glucose-1-phosphate adenylyltransferase large subunit, chloroplastic/amyloplastic)
- LOC7479731 (glucose-1-phosphate adenylyltransferase large subunit, chloroplastic/amyloplastic)

Carbohydrate metabolism > starch metabolism > biosynthesis > starch synthase activities (8):
- LOC18099383 (protein PTST, chloroplastic)
- LOC7455034 (granule-bound starch synthase 1, chloroplastic/amyloplastic)
- LOC7464543 (starch synthase 1, chloroplastic/amyloplastic)
- LOC7465541 (probable starch synthase 4, chloroplastic/amyloplastic)
- LOC7479050 (starch synthase 3, chloroplastic/amyloplastic)
- LOC7487835 (probable starch synthase 4, chloroplastic/amyloplastic)
- LOC7491408 (granule-bound starch synthase 1, chloroplastic/amyloplastic)
- LOC7495978 (granule-bound starch synthase 2, chloroplastic/amyloplastic)

Carbohydrate metabolism > starch metabolism > biosynthesis > starch branching enzyme (3):
LOC18100061, LOC7494695, LOC7487520

Carbohydrate metabolism > starch metabolism > biosynthesis > ISA1-ISA2 isoamylase-type starch debranching complex (3):
LOC112326438, LOC7490462, LOC7485483
